Pathway: Monobactam biosynthesis - Segatella oris
KEGG pathway poc00261
Organism: Segatella oris (Prokaryotes > Bacteria > Bacteroidota > Segatella)
Projected from a reference pathway through KEGG orthologs, so not all of it need apply to this organism.
Class: Metabolism > Biosynthesis of other secondary metabolites

Monobactams are beta-lactam antibiotics containing a monocyclic beta-lactam nucleus, which is structurally different from penicillin and cephalosporin core structures with another fused ring. This diagram shows biosynthesis of nocardicin A, a naturally occurring monobactam, via the pentapeptide formed by condensation of L-4-hydroxyphenylglycine (L-pHPG), L-arginine and L-serine. Other naturally occurring monobactams are also shown but the biosynthetic pathway is not yet fully characterized. Sulfazecin and other 3-aminomonobactamic acid derivatives are derived from serine or threonine, and tabtoxinine-beta-lactam is a phytotoxin. Aztreonam, a synthetic monobactam originally isolated as SQ 26,180 from Chromobacterium violaceum, is the first clinically used monobactam.

Reactions:
* L-Aspartate => 4-Phospho-L-aspartate. ATP + L-Aspartate <=> ADP + 4-Phospho-L-aspartate (R00480, EC 2.7.2.4). Catalysed by aspartate kinase: lysC (NCTC13071_01584); bifunctional aspartokinase / homoserine dehydrogenase 1: thrA (NCTC13071_01643).
* Pyruvate + L-Aspartate 4-semialdehyde => (2S,4S)-4-Hydroxy-2,3,4,5-tetrahydrodipicolinate. L-Aspartate 4-semialdehyde + Pyruvate <=> (2S,4S)-4-Hydroxy-2,3,4,5-tetrahydrodipicolinate + H2O (R10147, EC 4.3.3.7). Catalysed by 4-hydroxy-tetrahydrodipicolinate synthase: dapA (NCTC13071_01443).
* (2S,4S)-4-Hydroxy-2,3,4,5-tetrahydrodipicolinate => 2,3,4,5-Tetrahydrodipicolinate. 2,3,4,5-Tetrahydrodipicolinate + NAD+ + H2O <=> (2S,4S)-4-Hydroxy-2,3,4,5-tetrahydrodipicolinate + NADH + H+ (R04198, EC 1.17.1.8). Catalysed by 4-hydroxy-tetrahydrodipicolinate reductase: dapB (NCTC13071_00493).
* (2S,4S)-4-Hydroxy-2,3,4,5-tetrahydrodipicolinate => 2,3,4,5-Tetrahydrodipicolinate. 2,3,4,5-Tetrahydrodipicolinate + NADP+ + H2O <=> (2S,4S)-4-Hydroxy-2,3,4,5-tetrahydrodipicolinate + NADPH + H+ (R04199, EC 1.17.1.8). Catalysed by 4-hydroxy-tetrahydrodipicolinate reductase: dapB.

Other genes on the map:
* asd (NCTC13071_00932): Aspartate-semialdehyde dehydrogenase [K00133; EC 1.2.1.11]
